Organism: Jeotgalibacillus malaysiensis. Proteins placed by automatic annotation (unreviewed entries).

Sub-pathway: menaquinol from 1,4-dihydroxy-2-naphthoate
Step 1 of 2: 1,4-dihydroxy-2-naphthoate polyprenyltransferase (EC 2.5.1.74). Genes: menA (JMA_25530, A0A0B5ANP8)
  an all-trans-polyprenyl diphosphate + 1,4-dihydroxy-2-naphthoate + H(+) = a 2-demethylmenaquinol + CO2 + diphosphate [RHEA:26478]
Step 2 of 2: demethylmenaquinone methyltransferase (EC 2.1.1.163). Genes: menG (JMA_19890, A0A0B5AMF8)
  a 2-demethylmenaquinol + S-adenosyl-L-methionine = a menaquinol + S-adenosyl-L-homocysteine + H(+) [RHEA:42640]

Not placed at a step:
Member: o-succinylbenzoate--CoA ligase (EC 6.2.1.26). Genes: menE (JMA_25480, A0A0B5ANP4)
  2-succinylbenzoate + ATP + CoA = 2-succinylbenzoyl-CoA + AMP + diphosphate [RHEA:17009]
Member: 2-succinyl-5-enolpyruvyl-6-hydroxy-3-cyclohexene-1-carboxylic-acid synthase (EC 2.2.1.9). Genes: menD (JMA_25510, A0A0B5ATH9)
  isochorismate + 2-oxoglutarate + H(+) = 5-enolpyruvoyl-6-hydroxy-2-succinyl-cyclohex-3-ene-1-carboxylate + CO2 [RHEA:25593]
Member: 2-succinyl-6-hydroxy-2,4-cyclohexadiene-1-carboxylate synthase (EC 4.2.99.20). Genes: menH (JMA_25500, A0A0B5AT54)
  5-enolpyruvoyl-6-hydroxy-2-succinyl-cyclohex-3-ene-1-carboxylate = (1R,6R)-6-hydroxy-2-succinyl-cyclohexa-2,4-diene-1-carboxylate + pyruvate [RHEA:25597]
Member: 1,4-dihydroxy-2-naphthoyl-CoA synthase (EC 4.1.3.36). Genes: menB (JMA_25490, A0A0B5AP26)
  2-succinylbenzoyl-CoA + H(+) = 1,4-dihydroxy-2-naphthoyl-CoA + H2O [RHEA:26562]
Other members. Genes: JMA_25470 (A0A0B5AV48)

Pathway: menaquinone biosynthesis (quinol/quinone metabolism) in Jeotgalibacillus malaysiensis.
